Organism: Oryza sativa ssp. japonica
Source: MapMan bin assignment (PLAZA 5.0)

Peroxidase (11):
- LOC9269342 (probable L-ascorbate peroxidase 4, peroxisomal)
- LOC4335896 (probable L-ascorbate peroxidase 7, chloroplastic)
- LOC4329643 (probable L-ascorbate peroxidase 8, chloroplastic)
- LOC4346078 (uncharacterized LOC4346078)
- LOC4336886 (thylakoid lumenal 29 kDa protein, chloroplastic)
- LOC4351663 (probable L-ascorbate peroxidase 6, chloroplastic/mitochondrial)
- LOC4351664 (probable L-ascorbate peroxidase 5, chloroplastic)
- LOC4332474 (L-ascorbate peroxidase 1, cytosolic-like)
- LOC4335202 (probable L-ascorbate peroxidase 3, peroxisomal)
- LOC4344397 (L-ascorbate peroxidase 2, cytosolic-like)
- LOC4346247 (probable L-ascorbate peroxidase 4, peroxisomal)

Monodehydroascorbate reductase (5):
LOC4330469, LOC4347885, LOC4346299, LOC4344670, LOC4330468

Dehydroascorbate reductase (1):
LOC4337622

Glutathione reductase (3):
LOC4348623, LOC4331112, LOC4331719

Cyt-b561 electron shuttle hemoprotein (7):
LOC9266417, LOC4336503, LOC4330125, LOC4349055, LOC4344421, LOC4345447, LOC4347995

Metabolism (20):
- LOC4351698 (GDP-L-galactose phosphorylase 2)
- LOC4332373 (probable mannose-1-phosphate guanylyltransferase 1)
- LOC4333347 (inositol monophosphatase 3)
- LOC4350816 (GDP-mannose 3,5-epimerase 2-like)
- LOC4333257 (L-gulonolactone oxidase 2)
- LOC4349749 (L-galactono-1,4-lactone dehydrogenase 1, mitochondrial-like)
- LOC4327936 (L-gulonolactone oxidase 3)
- LOC4352223 (L-galactose dehydrogenase)
- LOC4351464 (L-galactono-1,4-lactone dehydrogenase 2, mitochondrial-like)
- LOC4337437 (phosphomannomutase-like)
- LOC4344509 (probable L-gulonolactone oxidase 4)
- LOC4328142 (L-gulonolactone oxidase 2)
- LOC4346054 (L-gulonolactone oxidase 2)
- LOC4328143 (probable L-gulonolactone oxidase 6)
- Os04g0361500
- LOC4345021 (probable mannose-1-phosphate guanylyltransferase 3)
- LOC4350861 (mannose-6-phosphate isomerase 1)
- LOC4327472 (probable mannose-1-phosphate guanylyltransferase 2)
- LOC4325991 (mannose-6-phosphate isomerase 1)
- LOC4348636 (GDP-mannose 3,5-epimerase 1-like)

MapMan bin: Redox homeostasis > ascorbate-based redox regulation
Identifier: 10.5
Parent bin: Redox homeostasis
Child terms with annotated genes: Redox homeostasis > ascorbate-based redox regulation > ascorbate peroxidase (APX) (11); Redox homeostasis > ascorbate-based redox regulation > monodehydroascorbate reductase (MDAR) (5); Redox homeostasis > ascorbate-based redox regulation > dehydroascorbate reductase (DHAR) (1); Redox homeostasis > ascorbate-based redox regulation > glutathione reductase (GR) (3); Redox homeostasis > ascorbate-based redox regulation > cyt-b561 electron shuttle hemoprotein (CYBASC) (7); Redox homeostasis > ascorbate-based redox regulation > ascorbate metabolism (20)
